Protein modification > ADP-ribosylation > protein ADP-ribosyltransferase (PARP)
Cucumis sativus L., MapMan bin assignment (PLAZA 5.0)

Identifier: 18.5.1
Parent bin: Protein modification > ADP-ribosylation

Genes assigned to this bin (3):
- CsaV3_3G022600
- CsaV3_7G029320
- CsaV3_6G015040
